FMN biosynthesis in Algoriphagus yeomjeoni

Class: Cofactor biosynthesis. Proteins placed by automatic annotation (unreviewed entries).

Sub-pathway: FMN from riboflavin (ATP route)
Step 1 of 1: riboflavin kinase (EC 2.7.1.26); FAD synthase (EC 2.7.7.2). Genes: LV83_01530 (A0A327PNU7)
  riboflavin + ATP = FMN + ADP + H(+) [RHEA:14357]
  FMN + ATP + H(+) = FAD + diphosphate [RHEA:17237]
